1,6-anhydro-N-acetylmuramate degradation in Serinicoccus hydrothermalis

Class: Amino-sugar metabolism. Proteins placed by automatic annotation (unreviewed entries).

Member: anhydro-N-acetylmuramic acid kinase (EC 2.7.1.170). Genes: anmK (SGUI_0629, A0A1B1N9G9)
  1,6-anhydro-N-acetyl-beta-muramate + ATP + H2O = N-acetyl-D-muramate 6-phosphate + ADP + H(+) [RHEA:24952]
